# Peptidoglycan biosynthesis - Pajaroellobacter abortibovis
KEGG pathway pabo00550
Organism: Pajaroellobacter abortibovis (Prokaryotes > Bacteria > Myxococcota > Pajaroellobacter)
The steps and any description are KEGG's general ones. This genome's genes are matched to them by orthology.
Class: Metabolism > Glycan biosynthesis and metabolism

[Reactions]
* UDP-N-acetyl-alpha-D-glucosamine => UDP-N-acetyl-3-(1-carboxyvinyl)-D-glucosamine. Phosphoenolpyruvate + UDP-N-acetyl-alpha-D-glucosamine <=> UDP-N-acetyl-3-(1-carboxyvinyl)-D-glucosamine + Orthophosphate (R00660, EC 2.5.1.7). Catalysed by UDP-N-acetylglucosamine 1-carboxyvinyltransferase: BCY86_07225.
* UDP-N-acetyl-3-(1-carboxyvinyl)-D-glucosamine => UDP-N-acetylmuramate. UDP-N-acetylmuramate + NAD+ <=> UDP-N-acetyl-3-(1-carboxyvinyl)-D-glucosamine + NADH + H+ (R03191, EC 1.3.1.98). Catalysed by UDP-N-acetylmuramate dehydrogenase: BCY86_02125.
* UDP-N-acetylmuramate => UDP-N-acetylmuramoyl-L-alanine. ATP + UDP-N-acetylmuramate + L-Alanine <=> ADP + Orthophosphate + UDP-N-acetylmuramoyl-L-alanine (R03193, EC 6.3.2.8). Catalysed by UDP-N-acetylmuramate--alanine ligase: BCY86_02605.
* UDP-N-acetylmuramoyl-L-alanine => UDP-N-acetylmuramoyl-L-alanyl-D-glutamate. ATP + UDP-N-acetylmuramoyl-L-alanine + D-Glutamate <=> ADP + Orthophosphate + UDP-N-acetylmuramoyl-L-alanyl-D-glutamate (R02783, EC 6.3.2.9). Catalysed by UDP-N-acetylmuramoylalanine--D-glutamate ligase: BCY86_02590.
* UDP-N-acetylmuramoyl-L-alanyl-gamma-D-glutamyl-L-lysine + D-Alanyl-D-alanine => UDPMurNAc(oyl-L-Ala-D-gamma-Glu-L-Lys-D-Ala-D-Ala). ATP + UDP-N-acetylmuramoyl-L-alanyl-gamma-D-glutamyl-L-lysine + D-Alanyl-D-alanine <=> ADP + Orthophosphate + UDPMurNAc(oyl-L-Ala-D-gamma-Glu-L-Lys-D-Ala-D-Ala) (R04573, EC 6.3.2.10). Catalysed by UDP-N-acetylmuramoyl-tripeptide--D-alanyl-D-alanine ligase: BCY86_02580.
* UDPMurNAc(oyl-L-Ala-D-gamma-Glu-L-Lys-D-Ala-D-Ala) + di-trans,poly-cis-Undecaprenyl phosphate => MurAc(oyl-L-Ala-D-gamma-Glu-L-Lys-D-Ala-D-Ala)-diphospho-undecaprenol. UDPMurNAc(oyl-L-Ala-D-gamma-Glu-L-Lys-D-Ala-D-Ala) + di-trans,poly-cis-Undecaprenyl phosphate <=> UMP + MurAc(oyl-L-Ala-D-gamma-Glu-L-Lys-D-Ala-D-Ala)-diphospho-undecaprenol (R05629, EC 2.7.8.13). Catalysed by phospho-N-acetylmuramoyl-pentapeptide-transferase: BCY86_02585.
* MurAc(oyl-L-Ala-D-gamma-Glu-L-Lys-D-Ala-D-Ala)-diphospho-undecaprenol => Undecaprenyl-diphospho-N-acetylmuramoyl-(N-acetylglucosamine)-L-alanyl-gamma-D-glutamyl-L-lysyl-D-alanyl-D-alanine. MurAc(oyl-L-Ala-D-gamma-Glu-L-Lys-D-Ala-D-Ala)-diphospho-undecaprenol + UDP-N-acetyl-alpha-D-glucosamine <=> Undecaprenyl-diphospho-N-acetylmuramoyl-(N-acetylglucosamine)-L-alanyl-gamma-D-glutamyl-L-lysyl-D-alanyl-D-alanine + UDP (R05662, EC 2.4.1.227). Catalysed by UDP-N-acetylglucosamine--N-acetylmuramyl-(pentapeptide) pyrophosphoryl-undecaprenol N-acetylglucosamine transferase: BCY86_02600.
* UDP-N-acetylmuramoyl-L-alanyl-D-glutamate => UDP-N-acetylmuramoyl-L-alanyl-gamma-D-glutamyl-meso-2,6-diaminopimelate. ATP + UDP-N-acetylmuramoyl-L-alanyl-D-glutamate + meso-2,6-Diaminoheptanedioate <=> ADP + Orthophosphate + UDP-N-acetylmuramoyl-L-alanyl-gamma-D-glutamyl-meso-2,6-diaminopimelate (R02788, EC 6.3.2.13). Catalysed by UDP-N-acetylmuramoyl-L-alanyl-D-glutamate--2,6-diaminopimelate ligase: BCY86_02575.
* UDP-N-acetylmuramoyl-L-alanyl-gamma-D-glutamyl-meso-2,6-diaminopimelate + D-Alanyl-D-alanine => UDP-N-acetylmuramoyl-L-alanyl-D-glutamyl-6-carboxy-L-lysyl-D-alanyl-D-alanine. ATP + UDP-N-acetylmuramoyl-L-alanyl-gamma-D-glutamyl-meso-2,6-diaminopimelate + D-Alanyl-D-alanine <=> ADP + Orthophosphate + UDP-N-acetylmuramoyl-L-alanyl-D-glutamyl-6-carboxy-L-lysyl-D-alanyl-D-alanine (R04617, EC 6.3.2.10). Catalysed by UDP-N-acetylmuramoyl-tripeptide--D-alanyl-D-alanine ligase: BCY86_02580.
* UDP-N-acetylmuramoyl-L-alanyl-D-glutamyl-6-carboxy-L-lysyl-D-alanyl-D-alanine + di-trans,poly-cis-Undecaprenyl phosphate => Undecaprenyl-diphospho-N-acetylmuramoyl-L-alanyl-D-glutamyl-meso-2,6-diaminopimeloyl-D-alanyl-D-alanine. UDP-N-acetylmuramoyl-L-alanyl-D-glutamyl-6-carboxy-L-lysyl-D-alanyl-D-alanine + di-trans,poly-cis-Undecaprenyl phosphate <=> UMP + Undecaprenyl-diphospho-N-acetylmuramoyl-L-alanyl-D-glutamyl-meso-2,6-diaminopimeloyl-D-alanyl-D-alanine (R05630, EC 2.7.8.13). Catalysed by phospho-N-acetylmuramoyl-pentapeptide-transferase: BCY86_02585.
* Undecaprenyl-diphospho-N-acetylmuramoyl-L-alanyl-D-glutamyl-meso-2,6-diaminopimeloyl-D-alanyl-D-alanine => Undecaprenyl-diphospho-N-acetylmuramoyl-(N-acetylglucosamine)-L-alanyl-D-glutamyl-meso-2,6-diaminopimeloyl-D-alanyl-D-alanine. Undecaprenyl-diphospho-N-acetylmuramoyl-L-alanyl-D-glutamyl-meso-2,6-diaminopimeloyl-D-alanyl-D-alanine + UDP-N-acetyl-alpha-D-glucosamine <=> Undecaprenyl-diphospho-N-acetylmuramoyl-(N-acetylglucosamine)-L-alanyl-D-glutamyl-meso-2,6-diaminopimeloyl-D-alanyl-D-alanine + UDP (R05032, EC 2.4.1.227). Catalysed by UDP-N-acetylglucosamine--N-acetylmuramyl-(pentapeptide) pyrophosphoryl-undecaprenol N-acetylglucosamine transferase: BCY86_02600.
* UDP-N-acetyl-3-(1-carboxyvinyl)-D-glucosamine => UDP-N-acetylmuramate. UDP-N-acetylmuramate + NADP+ <=> UDP-N-acetyl-3-(1-carboxyvinyl)-D-glucosamine + NADPH + H+ (R03192, EC 1.3.1.98). Catalysed by UDP-N-acetylmuramate dehydrogenase: BCY86_02125.
* trans,trans-Farnesyl diphosphate => di-trans,poly-cis-Undecaprenyl diphosphate. trans,trans-Farnesyl diphosphate + 8 Isopentenyl diphosphate <=> di-trans,poly-cis-Undecaprenyl diphosphate + 8 Diphosphate (R06447, EC 2.5.1.31). Catalysed by undecaprenyl diphosphate synthase: BCY86_07065.

[Other genes on the map]
* BCY86_06370: D-alanine--D-alanine ligase
* BCY86_08085: hypothetical protein [K05366; EC 2.4.99.28, 3.4.16.4]
* BCY86_02595: cell division protein FtsW [K03588; EC 2.4.99.28]
* BCY86_01330: rod shape-determining protein RodA [K05837; EC 2.4.99.28]
* BCY86_01335: penicillin-binding protein 2 [K05515; EC 3.4.16.4]
* BCY86_02570: peptidoglycan glycosyltransferase [K03587; EC 3.4.16.4]
* BCY86_06715: D-alanyl-D-alanine carboxypeptidase/D-alanyl-D-alanine-endopeptidase [K07259; EC 3.4.16.4, 3.4.21.-]
